Organism: Acinetobacter vivianii. Proteins placed by automatic annotation (unreviewed entries).

Other members. Genes: F892_01548 (N9PX98)

Pathway: nitrate reduction (assimilation) (nitrogen metabolism) in Acinetobacter vivianii.
